Pathway: Protein export - Hymenobacter nivis
KEGG pathway hnv03060
Organism: Hymenobacter nivis (Prokaryotes > Bacteria > Bacteroidota > Hymenobacter)
Projected from a reference pathway through KEGG orthologs, so not all of it need apply to this organism.
Only part of this genome's gene assignments is listed here.
Class: Genetic Information Processing > Folding, sorting and degradation

The protein export is the active transport of proteins from the cytoplasm to the exterior of the cell, or to the periplasmic compartment in Gram-negative bacteria. The sec dependent pathway is the general protein export system that transports newly synthesized proteins into or across the cell membrane. The translocation channel is formed from a conserved trimeric membrane protein complex, called the Sec61/SecY complex. The twin-arginine translocation (Tat) pathway is another protein transport system that transports folded proteins in bacteria, archaea, and chloroplasts. Many Tat systems comprise three functionally different membrane proteins, TatA, TatB, and TatC, but TatA and TatE seem to have overlapping functions, with TatA having by far the more important role.

## Genes
* ffs (DDQ68_04770): signal recognition particle 4.5S RNA [K01983]
* secE (DDQ68_12905): preprotein translocase subunit SecE [K03073]
* secG (DDQ68_06410): preprotein translocase subunit SecG [K03075]
* lepB (DDQ68_10345): signal peptidase I [K03100; EC 3.4.21.89]
* lepB (DDQ68_17625): signal peptidase I [K03100; EC 3.4.21.89]
* tatC (DDQ68_14645): sec-independent protein translocase protein TatC [K03118]
* yajC (DDQ68_14750): preprotein translocase subunit YajC [K03210]
